Path2Models BMID000000142380: genome-scale metabolic model of uncultured Sulfuricurvum sp. RIFRC-1
Generated automatically from KEGG and MetaCyc with the SuBliMinaL Toolbox for the Path2Models project (PMID 24180668). The file also holds 722 placeholder transport steps without genes, one for each metabolite, which are not listed.

The model has 690 reactions, 1386 metabolites and 440 genes. Metabolites by compartment: intracellular 677, extracellular 676, biomass 33.
The model assigns no subsystems; reactions are grouped by the KEGG pathway of their KEGG reaction, so a group may be only a fragment of its pathway. Arrows are two-way because the pipeline did not curate directions.

Subsystems (reactions, genes):
- Purine metabolism: 65, 55
- Fatty acid biosynthesis: 43, 11
- Pyrimidine metabolism: 39, 37
- Glycolysis / Gluconeogenesis: 36, 33
- Amino sugar and nucleotide sugar metabolism: 33, 28
- Pyruvate metabolism: 30, 38
- Arginine and proline metabolism: 29, 21
- Phenylalanine, tyrosine and tryptophan biosynthesis: 29, 20
- Cysteine and methionine metabolism: 27, 18
- Citrate cycle (TCA cycle): 26, 30
- Valine, leucine and isoleucine biosynthesis: 24, 11
- Alanine, aspartate and glutamate metabolism: 23, 18
- Carbon fixation pathways in prokaryotes: 22, 43
- Aminoacyl-tRNA biosynthesis: 22, 26
- Methane metabolism: 20, 24
- Reactions with no subsystem: 20, 38
- Carbon fixation in photosynthetic organisms: 19, 15
- Lipopolysaccharide biosynthesis: 19, 15
- Folate biosynthesis: 19, 15
- Nitrogen metabolism: 18, 22
- Pantothenate and CoA biosynthesis: 18, 14
- Porphyrin and chlorophyll metabolism: 18, 18
- Glycine, serine and threonine metabolism: 17, 15
- Terpenoid backbone biosynthesis: 16, 12
- Biotin metabolism: 16, 10
- One carbon pool by folate: 15, 11
- Glyoxylate and dicarboxylate metabolism: 14, 12
- Lysine biosynthesis: 14, 12
- Glycerophospholipid metabolism: 14, 14
- Peptidoglycan biosynthesis: 14, 10
- Pentose phosphate pathway: 13, 10
- Nicotinate and nicotinamide metabolism: 13, 8
- Fructose and mannose metabolism: 11, 11
- Galactose metabolism: 11, 7
- Histidine metabolism: 10, 11
- Starch and sucrose metabolism: 9, 9
- Propanoate metabolism: 9, 14
- Ubiquinone and other terpenoid-quinone biosynthesis: 9, 6
- Riboflavin metabolism: 9, 6
- Sulfur metabolism: 8, 9
- Valine, leucine and isoleucine degradation: 7, 11
- Selenocompound metabolism: 7, 9
- Streptomycin biosynthesis: 7, 7
- Biosynthesis of unsaturated fatty acids: 6, 5
- D-Glutamine and D-glutamate metabolism: 6, 8
- Glutathione metabolism: 6, 5
- Thiamine metabolism: 6, 8
- C5-Branched dibasic acid metabolism: 5, 8
- Inositol phosphate metabolism: 4, 2
- Butanoate metabolism: 4, 12
- Taurine and hypotaurine metabolism: 4, 7
- Phenylalanine metabolism: 4, 2
- Polyketide sugar unit biosynthesis: 4, 4
- Glycerolipid metabolism: 4, 5
- Nitrotoluene degradation: 4, 7
- Cyanoamino acid metabolism: 3, 3
- Glucosinolate biosynthesis: 3, 1
- beta-Alanine metabolism: 3, 3
- Tyrosine metabolism: 3, 2
- Chloroalkane and chloroalkene degradation: 3, 5
- Vitamin B6 metabolism: 3, 3
- Pentose and glucuronate interconversions: 2, 2
- Fatty acid degradation: 2, 2
- Novobiocin biosynthesis: 2, 3
- Isoquinoline alkaloid biosynthesis: 2, 2
- Tropane, piperidine and pyridine alkaloid biosynthesis: 2, 2
- D-Alanine metabolism: 2, 2
- N-Glycan biosynthesis: 2, 2
- Benzoxazinoid biosynthesis: 1, 1
- Butirosin and neomycin biosynthesis: 1, 1
- Biosynthesis of vancomycin group antibiotics: 1, 1
- Tetracycline biosynthesis: 1, 4
- Aflatoxin biosynthesis: 1, 4
- Fatty acid elongation: 1, 1
- Zeatin biosynthesis: 1, 1
- Various types of N-glycan biosynthesis: 1, 1
- Biosynthesis of siderophore group nonribosomal peptides: 1, 2
- Biosynthesis of ansamycins: 1, 1
- Phosphonate and phosphinate metabolism: 1, 1

Biomass reaction BIOMASS_REACTION: glycine + L-tyrosine zwitterion + L-aspartate(1-) + L-lysinium(1+) + L-threonine zwitterion + L-isoleucine zwitterion + L-leucine zwitterion + L-valine zwitterion + L-argininium(1+) + L-asparagine zwitterion + glutamate(1-) + L-glutamine zwitterion + L-proline + L-histidine zwitterion + L-alanine zwitterion + L-serine + L-cysteine zwitterion + L-methionine zwitterion + L-phenylalanine + L-tryptophan zwitterion + AMP + GMP(3-) + CMP + UMP(2-) + dAMP + dGMP(2-) + dCMP(2-) + dTMP + glycogen + ATP => ADP + phosphate + biomass